# Streptomycin biosynthesis - Corynebacterium axilliensis
KEGG pathway caxi00521
Organism: Corynebacterium axilliensis (Prokaryotes > Bacteria > Actinomycetota > Corynebacterium)
The steps and any description are KEGG's general ones. This genome's genes are matched to them by orthology.
Only part of this genome's gene assignments is listed here.
Class: Metabolism > Biosynthesis of other secondary metabolites

Streptomycin is an aminocyclitol-aminoglycoside antibiotic produced by Streptomyces griseus. Streptomycin consists of aminocyclitol (streptidine), 6-deoxyhexose (streptose), and N-methyl-L-glucosamine moieties, which are formed by independent biosynthetic pathways. All of the moieties are derived from D-glucose. The streptidine moiety is synthesized via myo-inositol, which is then oxidized at C-1 and transaminated to give scyllo-inosamine. After phosphorylation, the compound is transamidinated by arginine. The same procedure is repeated at the C-3 position. The streptose moiety is made from D-glucose via a dTDP-glucose pathway. The exact biosynthetic route for the N-methyl-L-glucosamine moiety is unknown, though the biosynthetic gene cluster have been proposed.

## Reactions
- D-Glucose 1-phosphate <=> D-Glucose 6-phosphate (R08639, EC 5.4.2.2). Catalysed by phosphoglucomutase: pgm (ACKFR8_06705).
